# Oxidative phosphorylation - Pseudomonas triclosanedens
KEGG pathway ptrl00190
Organism: Pseudomonas triclosanedens (Prokaryotes > Bacteria > other Gammaproteobacteria > Pseudomonas)
Projected from a reference pathway through KEGG orthologs, so not all of it need apply to this organism.
Only part of this genome's gene assignments is listed here.
Class: Metabolism > Energy metabolism

Reactions
  Succinate + Quinone => Fumarate + Hydroquinone. Quinone + Succinate <=> Hydroquinone + Fumarate (R02164, EC 1.3.5.1). Catalysed by succinate dehydrogenase flavoprotein subunit: sdhA (OU419_17400); succinate dehydrogenase iron-sulfur subunit: OU419_17395; succinate dehydrogenase cytochrome b subunit: sdhC (OU419_17410); succinate dehydrogenase membrane anchor subunit: sdhD (OU419_17405).
  Ubiquinone + NADH + H+ => Ubiquinol + NAD+. Ubiquinone + NADH + H+ + 4 H+ <=> Ubiquinol + NAD+ + 4 H+ (R11945, EC 7.1.1.2). Catalysed by NADH-quinone oxidoreductase subunit A: ndhC (OU419_17170); NADH-quinone oxidoreductase subunit B: OU419_17175; NADH-quinone oxidoreductase subunit E: nuoE (OU419_17185); NADH-quinone oxidoreductase subunit F: nuoF (OU419_17190); NADH-quinone oxidoreductase subunit G: nuoG (OU419_17195); NADH-quinone oxidoreductase subunit H: nuoH (OU419_17200); NADH-quinone oxidoreductase subunit I: nuoI (OU419_17205); NADH-quinone oxidoreductase subunit J: nuoJ (OU419_17210); NADH-quinone oxidoreductase subunit K: nuoK (OU419_17215); NADH-quinone oxidoreductase subunit L: nuoL (OU419_17220); NADH-quinone oxidoreductase subunit M: nuoM (OU419_17225); NADH-quinone oxidoreductase subunit N: nuoN (OU419_17230); NADH-quinone oxidoreductase subunit C/D: nuoC (OU419_17180).

Other genes on the map
  ccoN (OU419_09290): cytochrome-c oxidase, cbb3-type subunit I [K00404; EC 7.1.1.9]
  ccoN (OU419_15330): cytochrome-c oxidase, cbb3-type subunit I [K00404; EC 7.1.1.9]
  ccoN (OU419_18355): cytochrome-c oxidase, cbb3-type subunit I [K00404; EC 7.1.1.9]
  ccoN (OU419_18375): cytochrome-c oxidase, cbb3-type subunit I [K00404; EC 7.1.1.9]
  ccoO (OU419_18360): cytochrome c oxidase cbb3-type subunit II [K00405]
  ccoO (OU419_18380): cytochrome c oxidase cbb3-type subunit II [K00405]
  ccoP (OU419_18370): cytochrome c oxidase cbb3-type subunit III [K00406]
  ccoP (OU419_18390): cytochrome c oxidase cbb3-type subunit III [K00406]
  OU419_18365: cbb3-type cytochrome c oxidase subunit 3 [K00407]
  petA (OU419_05660): ubiquinol-cytochrome c reductase iron-sulfur subunit [K00411; EC 7.1.1.8]
  OU419_05665: cytochrome bc complex cytochrome b subunit [K00412]
  cydX (OU419_18455): cytochrome bd-I oxidase subunit CydX [K00424; EC 7.1.1.7]
  OU419_18445: cytochrome ubiquinol oxidase subunit I [K00425; EC 7.1.1.7]
  OU419_24585: cytochrome ubiquinol oxidase subunit I [K00425; EC 7.1.1.7]
  cydB (OU419_18450): cytochrome d ubiquinol oxidase subunit II [K00426; EC 7.1.1.7]
  cydB (OU419_24580): cytochrome d ubiquinol oxidase subunit II [K00426; EC 7.1.1.7]
  ppk1 (OU419_01715): polyphosphate kinase 1 [K00937; EC 2.7.4.1]
  ppa (OU419_04375): inorganic diphosphatase [K01507; EC 3.6.1.1]
  OU419_16645: HAD-IC family P-type ATPase [K01535; EC 7.1.2.1]
  atpB (OU419_28805): F-type H+-transporting ATPase subunit a [K02108]
  OU419_28795: F0F1 ATP synthase subunit B [K02109]
  atpE (OU419_28800): F-type H+-transporting ATPase subunit c [K02110]
  atpA (OU419_28785): F0F1 ATP synthase subunit alpha [K02111; EC 7.1.2.2, 7.2.2.1]
  atpD (OU419_28775): F0F1 ATP synthase subunit beta [K02112; EC 7.1.2.2, 7.2.2.1]
  OU419_28770: F0F1 ATP synthase subunit epsilon [K02114]
  atpG (OU419_28780): F-type H+-transporting ATPase subunit gamma [K02115]
  cyoE (OU419_00420): heme o synthase [K02257; EC 2.5.1.141]
  cyoE (OU419_05005): heme o synthase [K02257; EC 2.5.1.141]
  OU419_00425: COX15/CtaA family protein [K02259; EC 1.17.99.9]
  ctaD (OU419_00455): cytochrome c oxidase subunit I [K02274; EC 7.1.1.9]
  coxB (OU419_00460): cytochrome c oxidase subunit II [K02275; EC 7.1.1.9]
  OU419_00445: cytochrome c oxidase subunit 3 [K02276; EC 7.1.1.9]
  cyoA (OU419_04985): ubiquinol oxidase subunit II [K02297; EC 7.1.1.3]
  cyoB (OU419_04990): cytochrome o ubiquinol oxidase subunit I [K02298; EC 7.1.1.3]
  cyoC (OU419_04995): cytochrome o ubiquinol oxidase subunit III [K02299]
  cyoD (OU419_05000): cytochrome o ubiquinol oxidase subunit IV [K02300]
  OU419_05015: NAD(P)/FAD-dependent oxidoreductase [K03885; EC 1.6.5.9]
  OU419_13210: c-type cytochrome [K08738]
  ppk2 (OU419_06175): polyphosphate kinase 2 [K22468; EC 2.7.4.34]
  ppk2 (OU419_12305): polyphosphate kinase 2 [K22468; EC 2.7.4.34]
  ppk2 (OU419_27475): polyphosphate kinase 2 [K22468; EC 2.7.4.34]

Modules complete in this genome
  Cytochrome c oxidase, cbb3-type (M00156)
  Cytochrome bd ubiquinol oxidase (M00153)
  NADH:quinone oxidoreductase, prokaryotes (M00144)
  Succinate dehydrogenase, prokaryotes (M00149)
  Cytochrome bc1 complex respiratory unit (M00151)
  Cytochrome c oxidase, prokaryotes (M00155)
  Cytochrome o ubiquinol oxidase (M00417)
  F-type ATPase, prokaryotes and chloroplasts (M00157)
